TCA cycle in Paracoccus aminophilus JCM 7686
Subsystem of EMBL GEMs Paracoccus aminophilus JCM 7686, a genome-scale metabolic model of Paracoccus aminophilus JCM 7686. It holds 3 reactions and 3 genes.
The model file names no subsystems; reactions are grouped by the subsystem or pathway that their identifiers have in BiGG, VMH, KEGG or MetaCyc, so a group may be only a fragment of its pathway.

- ATP + Bicarbonate + Pyruvate => ADP + H+ + Oxaloacetate + Phosphate in the cytosol. Pyruvate carboxylase (EC 6.4.1.1), encoded by WP_020949309.1.
- Nicotinamide adenine dinucleotide + Dihydrolipoamide => H+ + Nicotinamide adenine dinucleotide - reduced + Lipoamide in the cytosol. Pyruvate dehydrogenase (dihydrolipoamide dehydrogenase) reversible (EC 1.8.1.4), encoded by WP_020951294.1.
- 2-Oxoglutarate + H+ + Lipoamide <=> CO2 + S Succinyldihydrolipoamide in the cytosol. Oxoglutarate dehydrogenase (lipoamide) (EC 1.2.4.2), encoded by WP_020951288.1.

Genes: WP_020951288.1, WP_020949309.1, WP_020951294.1